# Protein homeostasis > ubiquitin-proteasome system > 26S proteasome > 19S regulatory particle > non-ATPase components > regulatory component RPN5

Organism: Lupinus albus
Source: MapMan bin assignment (PLAZA 5.0)

Genes assigned to this bin (2):
- Lalb_Chr07g0184681
- Lalb_Chr13g0296321

Identifier: 19.2.5.2.2.4
Parent bin: Protein homeostasis > ubiquitin-proteasome system > 26S proteasome > 19S regulatory particle > non-ATPase components
